Pathway: Cationic antimicrobial peptide (CAMP) resistance - Clostridium tetani 12124569
KEGG pathway ctet01503
Organism: Clostridium tetani 12124569 (Prokaryotes > Bacteria > Clostridia > Clostridium)
Projected from a reference pathway through KEGG orthologs, so not all of it need apply to this organism.
Class: Human Diseases > Drug resistance: antimicrobial

Cationic antimicrobial peptides (CAMPs) play an important role in host defense against microbial infection and are key components of the innate immune response. These are found among all classes of life ranging from prokaryotes to humans. In addition to the natural peptides, thousands of synthetic variants have been produced. CAMPs weaken the integrity of the bacterial inner and outer membranes and subsequently kill bacterial cells. On the other hand, bacteria have developed a number of mechanisms against CAMPs. These resistance mechanisms include decreased affinity to CAMPs by substitution of anionic cell surface constituents with cationic molecules; biosynthesis and crosslinking of cell envelope components; external trapping mechanisms that bind or neutralize the CAMPs by direct secretion of proteins, or the release of CAMPs binding molecules from the host cell surface; membrane efflux pumps; and production of peptidases.

Genes:
* BN906_00266: N-acetylmuramoyl-L-alanine amidase [K01448; EC 3.5.1.28]
* BN906_01071: N-acetylmuramoyl-L-alanine amidase [K01448; EC 3.5.1.28]
* BN906_02294: N-acetylmuramoyl-L-alanine amidase [K01448; EC 3.5.1.28]
* BN906_02819: germination-specific N-acetylmuramoyl-L-alanineamidase [K01448; EC 3.5.1.28]
* BN906_00685: ErfK/YbiS/YcfS/YnhG family protein [K19236]
* tonB (BN906_01276): tonB-dependent receptor protein [K19236]
* BN906_00174: periplasmic trypsin-like serine protease [K04771; EC 3.4.21.107]
* BN906_00894: serine protease [K04771; EC 3.4.21.107]
